Organism: Streptomyces regalis. Proteins placed by automatic annotation (unreviewed entries).

Sub-pathway: L-glutamate 5-semialdehyde from L-glutamate
Step 1 of 2: glutamate 5-kinase (EC 2.7.2.11). Genes: proB (ADL12_25450, A0A117MR99)
  L-glutamate + ATP = L-glutamyl 5-phosphate + ADP [RHEA:14877]
Step 2 of 2: glutamate-5-semialdehyde dehydrogenase (EC 1.2.1.41). Genes: proA (ADL12_25460, A0A101JQT9)
  L-glutamate 5-semialdehyde + phosphate + NADP(+) = L-glutamyl 5-phosphate + NADPH + H(+) [RHEA:19541]

Sub-pathway: L-proline from L-glutamate 5-semialdehyde
Step 1 of 1: pyrroline-5-carboxylate reductase (EC 1.5.1.2). Genes: proC (ADL12_14075, A0A0X3V7F0)
  L-proline + NADP(+) = (S)-1-pyrroline-5-carboxylate + NADPH + 2 H(+) [RHEA:14109]
  L-proline + NAD(+) = (S)-1-pyrroline-5-carboxylate + NADH + 2 H(+) [RHEA:14105]

Not placed at a step:
Other members. Genes: rocD (ADL12_14645, A0A0X3V5I7), rocD (ADL12_13920, A0A0X3V6Z8)

Pathway: L-proline biosynthesis (amino-acid biosynthesis) in Streptomyces regalis.
